Organism: Tribolium castaneum. Proteins placed by automatic annotation (unreviewed entries).

Sub-pathway: pyridoxal 5'-phosphate from pyridoxal
Step 1 of 1: pyridoxal kinase (EC 2.7.1.35). Genes: AUGUSTUS-3.0.2_03259 (TcasGA2_TC003259, D6WEG5)
  pyridoxal + ATP = pyridoxal 5'-phosphate + ADP + H(+) [RHEA:10224]
  pyridoxine + ATP = pyridoxine 5'-phosphate + ADP + H(+) [RHEA:25108]
  pyridoxamine + ATP = pyridoxamine 5'-phosphate + ADP + H(+) [RHEA:25104]

Not placed at a step:
Other members. Genes: AUGUSTUS-3.0.2_12391 (TcasGA2_TC012391, D6X205), AUGUSTUS-3.0.2_31253 (TcasGA2_TC031253, A0A139WC72)

Pathway: pyridoxal 5'-phosphate salvage (cofactor metabolism) in Tribolium castaneum.
